Organism: Amniculicola lignicola CBS 123094. Proteins placed by automatic annotation (unreviewed entries).

Member: very-long-chain (3R)-3-hydroxyacyl-CoA dehydratase (EC 4.2.1.134). Genes: P154DRAFT_51397 (A0A6A5WVP7)
  a very-long-chain (3R)-3-hydroxyacyl-CoA = a very-long-chain (2E)-enoyl-CoA + H2O [RHEA:45812]
Member: very-long-chain 3-oxoacyl-CoA reductase (EC 1.1.1.330). Genes: P154DRAFT_468909 (A0A6A5WHZ0)
  a very-long-chain (3R)-3-hydroxyacyl-CoA + NADP(+) = a very-long-chain 3-oxoacyl-CoA + NADPH + H(+) [RHEA:48680]

Pathway: fatty acid biosynthesis (lipid metabolism) in Amniculicola lignicola CBS 123094.
